# Quorum sensing - Candidatus Accumulibacter phosphatis
KEGG pathway app02024
Organism: Candidatus Accumulibacter phosphatis (Prokaryotes > Bacteria > Betaproteobacteria > Accumulibacter)
Genes are placed on KEGG's reference pathway by orthology. The organism may not use every step.
Class: Cellular Processes > Cellular community - prokaryotes

Quorum sensing (QS) is a regulatory system that allows bacteria to share information about cell density and adjust gene expression accordingly. All QS bacteria produce and release chemical signal molecules called autoinducers (AIs) that increase in concentration as a function of cell density. The most commonly studied AIs belong to one of the following three categories: acylated homoserine lactones, also referred to as AI-1, used by Gram-negative bacteria; peptide signals, used by Gram-positive bacteria; and AI-2, used by both Gram-negative and Gram-positive bacteria. QS can be divided into at least 4 steps: production of AIs by the bacterial cell; release of AIs, either actively or passively, into the surrounding environment; recognition of AIs by specific receptors; and leading to changes in gene regulation once they exceed a threshold concentration. The processes controlled by QS include virulence, competence, conjugation, antibiotic production, motility, sporulation, and biofilm formation.

## Interactions and regulation (reference wiring, genes placed by orthology)
* Key: -> activation, -| inhibition, => induced expression, =| repressed expression, --- binding, -+- dissociation, ..> indirect effect, -/- lost interaction, ... state change.
* CAP2UW1_2985 [glrK] -> CAP2UW1_2987 [glrR]/CAP2UW1_3680 [glrR] (phosphorylation)
* CAP2UW1_2298 [crp]/CAP2UW1_1610 [crp]/CAP2UW1_2477 [crp] => CAP2UW1_4270 [zur]

## Genes
* CAP2UW1_2917: RNA chaperone Hfq [K03666]
* CAP2UW1_1171: anthranilate synthase component I [K01657; EC 4.1.3.27]
* CAP2UW1_1155: glutamine amidotransferase of anthranilate synthase [K01658; EC 4.1.3.27]
* CAP2UW1_1079: phospho-2-dehydro-3-deoxyheptonate aldolase [K01626; EC 2.5.1.54]
* CAP2UW1_2769: phospho-2-dehydro-3-deoxyheptonate aldolase [K01626; EC 2.5.1.54]
* CAP2UW1_2985: integral membrane sensor signal transduction histidine kinase [K07711; EC 2.7.13.3]
* CAP2UW1_2987: two component, sigma54 specific, transcriptional regulator, Fis family [K07715]
* CAP2UW1_3680: sigma54 specific transcriptional regulator, Fis family [K07715]
* CAP2UW1_1680: two component transcriptional regulator, winged helix family [K07667]
* CAP2UW1_1682: two component transcriptional regulator, winged helix family [K07667]
* CAP2UW1_2429: Antibiotic biosynthesis monooxygenase [K11530; EC 5.3.1.32]
* CAP2UW1_4732: hypothetical protein [K20527; EC 7.4.2.8]
* CAP2UW1_4731: hypothetical protein [K20528]
* CAP2UW1_4730: hypothetical protein [K20529]
* CAP2UW1_4729: hypothetical protein [K20530; EC 7.4.2.8]
* CAP2UW1_4724: hypothetical protein [K20266]
* CAP2UW1_4722: hypothetical protein [K07344]
* CAP2UW1_4728: hypothetical protein [K20531]
* CAP2UW1_4726: hypothetical protein [K20267]
* CAP2UW1_4725: hypothetical protein [K20533]
* CAP2UW1_1615: conserved hypothetical protein [K01999]
* CAP2UW1_2211: Extracellular ligand-binding receptor [K01999]
* CAP2UW1_4468: Extracellular ligand-binding receptor [K01999]
* CAP2UW1_2547: Extracellular ligand-binding receptor [K01999]
* CAP2UW1_3612: Extracellular ligand-binding receptor [K01999]
* CAP2UW1_2308: Extracellular ligand-binding receptor [K01999]
* CAP2UW1_1478: Extracellular ligand-binding receptor [K01999]
* CAP2UW1_2210: Extracellular ligand-binding receptor [K01999]
* CAP2UW1_4467: inner-membrane translocator [K01997]
* CAP2UW1_1613: inner-membrane translocator [K01997]
* CAP2UW1_2553: inner-membrane translocator [K01997]
* CAP2UW1_3611: inner-membrane translocator [K01997]
* CAP2UW1_4466: ABC transporter related [K01995, K01998]
* CAP2UW1_1614: inner-membrane translocator [K01998]
* CAP2UW1_2554: inner-membrane translocator [K01998]
* CAP2UW1_3610: inner-membrane translocator [K01998]
* CAP2UW1_1612: ABC transporter related [K01995]
* CAP2UW1_2555: ABC transporter related [K01995]
* CAP2UW1_3609: ABC transporter related [K01995]
* CAP2UW1_1616: ABC transporter related [K01996]
* CAP2UW1_2556: ABC transporter related [K01996]
* CAP2UW1_3608: ABC transporter related [K01996]
* CAP2UW1_4465: ABC transporter related [K01996]
* CAP2UW1_4237: outer membrane adhesin like proteiin [K20276]
* CAP2UW1_3331: AMP-dependent synthetase and ligase [K01897; EC 6.2.1.3]
* CAP2UW1_1611: AMP-dependent synthetase and ligase [K01897; EC 6.2.1.3]
* CAP2UW1_1889: AMP-dependent synthetase and ligase [K01897; EC 6.2.1.3]
* CAP2UW1_0968: AMP-dependent synthetase and ligase [K01897; EC 6.2.1.3]
* CAP2UW1_1586: AMP-dependent synthetase and ligase [K01897; EC 6.2.1.3]
* CAP2UW1_2298: transcriptional regulator, Crp/Fnr family [K10914]
* CAP2UW1_1610: transcriptional regulator, Crp/Fnr family [K10914]
* CAP2UW1_2477: cyclic nucleotide-binding protein [K10914]
* CAP2UW1_4270: putative ferric uptake regulator, Fur family [K09823]
* CAP2UW1_1500: riboflavin biosynthesis protein RibD [K11752; EC 3.5.4.26, 1.1.1.193]
* CAP2UW1_0165: RND efflux system, outer membrane lipoprotein, NodT family [K18139]
* CAP2UW1_0136: RND efflux system, outer membrane lipoprotein, NodT family [K18139]
* CAP2UW1_1523: RND efflux system, outer membrane lipoprotein, NodT family [K18139]
* CAP2UW1_1705: RND efflux system, outer membrane lipoprotein, NodT family [K18139]
* CAP2UW1_3047: extracellular solute-binding protein family 5 [K02035]
* CAP2UW1_3046: binding-protein-dependent transport systems inner membrane component [K02033]
* CAP2UW1_3045: binding-protein-dependent transport systems inner membrane component [K02034]
* CAP2UW1_3044: oligopeptide/dipeptide ABC transporter, ATPase subunit [K02031]
* CAP2UW1_4472: 60 kDa inner membrane insertion protein [K03217]
* CAP2UW1_3506: preprotein translocase, SecE subunit [K03073]
* CAP2UW1_3782: preprotein translocase, SecG subunit [K03075]
* CAP2UW1_3473: preprotein translocase, SecY subunit [K03076]
* CAP2UW1_2516: preprotein translocase, YajC subunit [K03210]
* CAP2UW1_1177: preprotein translocase, SecA subunit [K03070; EC 7.4.2.8]
* CAP2UW1_4013: signal recognition particle-docking protein FtsY [K03110]
* CAP2UW1_1508: protein-export protein SecB [K03071]
* CAP2UW1_3008: signal recognition particle protein [K03106; EC 3.6.5.4]
